IMP biosynthesis via salvage pathway in Nocardioides immobilis

Class: Purine metabolism. Proteins placed by automatic annotation (unreviewed entries).

Sub-pathway: IMP from hypoxanthine
Step 1 of 1: hypoxanthine phosphoribosyltransferase (EC 2.4.2.8). Genes: hpt (D0Z08_12990, A0A417Y262)
  GMP + diphosphate = guanine + 5-phospho-alpha-D-ribose 1-diphosphate [RHEA:25424]
  IMP + diphosphate = hypoxanthine + 5-phospho-alpha-D-ribose 1-diphosphate [RHEA:17973]
